Gluconeogenesis in Mangrovimicrobium sediminis

Class: Carbohydrate biosynthesis. Proteins placed by automatic annotation (unreviewed entries).

Member: glucose-6-phosphate isomerase (EC 5.3.1.9). Genes: pgi (E4634_08655, A0A4Z0M430)
  alpha-D-glucose 6-phosphate = beta-D-fructose 6-phosphate [RHEA:11816]
Member: triose-phosphate isomerase (EC 5.3.1.1). Genes: tpiA (E4634_20365, A0A4Z0LV02)
  D-glyceraldehyde 3-phosphate = dihydroxyacetone phosphate [RHEA:18585]
Member: phosphoenolpyruvate carboxykinase (ATP) (EC 4.1.1.49). Genes: pckA (E4634_09145, A0A4Z0M484), pckA (E4634_03595, A0A4Z0M6H6)
  oxaloacetate + ATP = phosphoenolpyruvate + ADP + CO2 [RHEA:18617]
